Organism: Quercus lobata
Source: MapMan bin assignment (PLAZA 5.0)

Genes assigned to this bin (2):
- SSP4 (SCP1-like small phosphatase 4)
- SSP5 (SCP1-like small phosphatase 5)

MapMan bin: Protein modification > phosphorylation > protein aspartate phosphatase superfamily > FCP phosphatase families > subcluster B phosphatase
Identifier: 18.4.26.1.1
Parent bin: Protein modification > phosphorylation > protein aspartate phosphatase superfamily > FCP phosphatase families
